Azospirillum melinis UC48_102

Carbohydrate-active enzymes of this genome, by CAZy family (locus or protein name [GenBank protein]).
Taxonomy ID: 328839
Lineage: cellular organisms; Bacteria; Pseudomonadati; Pseudomonadota; Alphaproteobacteria; Rhodospirillales; Azospirillaceae; Azospirillum
Glycoside Hydrolases (GH) in 57 proteins; GlycosylTransferases (GT) in 108 proteins; Carbohydrate Esterases (CE) in 4 proteins; Carbohydrate-Binding Modules (CBM) in 7 proteins

GH1 (4): ACHMW5_03380 [XJO06457.1]; ACHMW5_00735 [XJO05771.1]; ACHMW5_21650 [XJO09339.1]; ACHMW5_01750 [XJO05581.1]
GH2 (1): ACHMW5_00810 [XJO05786.1]
GH3 (1): ACHMW5_13315 (NagZ) [XJO07457.1]
GH4 (1): ACHMW5_01745 [XJO05580.1]
GH5 (2): ACHMW5_14580 [XJO07694.1]; ACHMW5_20490 [XJO09613.1]
GH8 (1): ACHMW5_03150 [XJO06413.1]
GH10 (1): ACHMW5_14565 [XJO07691.1]
GH13 (4): ACHMW5_14265 (TreY) [XJO07633.1]; ACHMW5_14400 [XJO07659.1]; ACHMW5_11480 (TreS) [XJO08177.1]; ACHMW5_26130 [XJO11692.1]
GH13+GH13 (1): ACHMW5_04945 [XJO06026.1]
GH16 (1): ACHMW5_14035 [XJO07591.1]
GH17 (1): ACHMW5_21065 [XJO09231.1]
GH17+GT2 (2): ACHMW5_29905 [XJO09892.1]; ACHMW5_29075 [XJO09734.1]
GH23 (8): ACHMW5_27375 [XJO11921.1]; ACHMW5_19875 [XJO09506.1]; ACHMW5_03390 [XJO06459.1]; ACHMW5_28105 [XJO12055.1]; ACHMW5_00485 [XJO05727.1]; ACHMW5_29050 [XJO09729.1]; ACHMW5_30130 [XJO09933.1]; ACHMW5_32765 [XJO10430.1]
GH24 (2): ACHMW5_33280 [XJO10517.1]; ACHMW5_07910 [XJO07073.1]
GH31 (1): ACHMW5_19075 [XJO08592.1]
GH33 (1): ACHMW5_16280 [XJO08981.1]
GH77 (1): ACHMW5_11510 (MalQ) [XJO08183.1]
GH102 (2): ACHMW5_35265 [XJO10873.1]; ACHMW5_26275 [XJO11721.1]
GH103 (1): ACHMW5_27080 [XJO11864.1]
GH108 (1): ACHMW5_35845 [XJO12318.1]
GH133 (1): ACHMW5_30420 [XJO09988.1]
GH141 (6): ACHMW5_04025 [XJO05860.1]; ACHMW5_08650 [XJO07002.1]; ACHMW5_02700 [XJO06327.1]; ACHMW5_20560 [XJO09626.1]; ACHMW5_22035 [XJO09414.1]; ACHMW5_23560 [XJO11208.1]
GH166 (1): ACHMW5_01375 [XJO05518.1]
GHnc (6): ACHMW5_28200 [XJO12072.1]; ACHMW5_23765 [XJO11249.1]; ACHMW5_32890 [XJO10453.1]; ACHMW5_08600 [XJO06992.1]; ACHMW5_18270 [XJO08444.1]; ACHMW5_00940 [XJO05810.1]
GT1 (1): ACHMW5_20470 [XJO09609.1]
GT2 (22): ACHMW5_08240 [XJO07139.1]; ACHMW5_03160 (BcsA) [XJO06415.1]; ACHMW5_27760 [XJO11989.1]; ACHMW5_05030 [XJO06043.1]; ACHMW5_10305 [XJO07974.1]; ACHMW5_08180 [XJO07127.1]; ACHMW5_14610 (fragment) [XJO08248.1]; ACHMW5_05185 [XJO06070.1]; ACHMW5_25225 [XJO11523.1]; ACHMW5_24745 [XJO11432.1]; ACHMW5_08015 [XJO07094.1]; ACHMW5_08635 [XJO06999.1]; ACHMW5_02050 [XJO05634.1]; ACHMW5_25220 [XJO11522.1]; ACHMW5_23550 [XJO11206.1]; ACHMW5_27750 [XJO11987.1]; ACHMW5_17040 [XJO09122.1]; ACHMW5_31250 [XJO10144.1]; ACHMW5_19905 [XJO09511.1]; ACHMW5_08210 [XJO07133.1]; ACHMW5_08910 [XJO07720.1]; ACHMW5_13210 [XJO07437.1]
GT2+GT11 (1): ACHMW5_12035 [XJO07219.1]
GT2+GT2 (1): ACHMW5_08820 [XJO07033.1]
GT2+GT4 (1): ACHMW5_08185 [XJO07128.1]
GT4 (27): ACHMW5_05005 (fragment) [XJO06038.1]; ACHMW5_22055 [XJO09418.1]; ACHMW5_08900 [XJO07718.1]; ACHMW5_08750 (fragment) [XJO07020.1]; ACHMW5_08295 [XJO06938.1]; ACHMW5_33885 [XJO10625.1]; ACHMW5_05035 [XJO06585.1]; ACHMW5_32055 [XJO10295.1]; ACHMW5_12020 [XJO07216.1]; ACHMW5_07995 [XJO07090.1]; ACHMW5_14615 [XJO08244.1]; ACHMW5_14620 [XJO07699.1]; ACHMW5_08060 [XJO07103.1]; ACHMW5_22065 [XJO09420.1]; ACHMW5_33820 (fragment) [XJO10614.1]; ACHMW5_20455 [XJO09691.1]; ACHMW5_01410 (PelF) [XJO05525.1]; ACHMW5_20460 [XJO09607.1]; ACHMW5_08695 [XJO07148.1]; ACHMW5_08890 [XJO07716.1]; ACHMW5_05015 [XJO06040.1]; ACHMW5_08150 [XJO07121.1]; ACHMW5_08245 [XJO07140.1]; ACHMW5_05050 [XJO06046.1]; ACHMW5_27740 [XJO11985.1]; ACHMW5_05020 [XJO06041.1]; ACHMW5_22060 [XJO09419.1]
GT4+GT17 (1): ACHMW5_12025 [XJO07217.1]
GT5 (1): ACHMW5_23065 (GlgA) [XJO11116.1]
GT7 (1): ACHMW5_31635 (fragment) [XJO10217.1]
GT9 (3): ACHMW5_11230 [XJO08134.1]; ACHMW5_03210 [XJO06425.1]; ACHMW5_20750 [XJO09662.1]
GT10 (1): ACHMW5_31655 [XJO10220.1]
GT17 (1): ACHMW5_07980 [XJO07087.1]
GT19 (1): ACHMW5_29235 (LpxB) [XJO09765.1]
GT20 (1): ACHMW5_22985 (OtsA) [XJO11104.1]
GT26 (1): ACHMW5_14555 [XJO07689.1]
GT28 (1): ACHMW5_25845 (MurG) [XJO11637.1]
GT30 (1): ACHMW5_32045 [XJO10293.1]
GT35 (1): ACHMW5_28240 [XJO12078.1]
GT41 (10): ACHMW5_08250 [XJO07141.1]; ACHMW5_08265 [XJO06932.1]; ACHMW5_31640 (fragment) [XJO10218.1]; ACHMW5_12075 [XJO07224.1]; ACHMW5_11235 [XJO08135.1]; ACHMW5_03220 [XJO06427.1]; ACHMW5_08160 [XJO07123.1]; ACHMW5_28320 [XJO12093.1]; ACHMW5_08080 [XJO07107.1]; ACHMW5_12050 [XJO07221.1]
GT51 (4): ACHMW5_24145 (MtgA) [XJO11323.1]; ACHMW5_30185 (PbpC) [XJO09944.1]; ACHMW5_32620 [XJO10403.1]; ACHMW5_33975 [XJO10641.1]
GT87 (2): ACHMW5_00845 [XJO05792.1]; ACHMW5_03640 [XJO06506.1]
GT102 (1): ACHMW5_31330 (fragment) [XJO10158.1]
GT119 (2): ACHMW5_25850 [XJO11638.1]; ACHMW5_14040 (RodA) [XJO07592.1]
GTnc (17): ACHMW5_08280 [XJO06935.1]; ACHMW5_08100 [XJO07111.1]; ACHMW5_08120 [XJO07115.1]; ACHMW5_12070 [XJO07223.1]; ACHMW5_08530 [XJO06978.1]; ACHMW5_08290 [XJO06937.1]; ACHMW5_05000 (fragment) [XJO06037.1]; ACHMW5_08215 [XJO07134.1]; ACHMW5_08535 [XJO06979.1]; ACHMW5_14010 [XJO07586.1]; ACHMW5_08865 [XJO07711.1]; ACHMW5_08895 [XJO07717.1]; ACHMW5_14515 [XJO07681.1]; ACHMW5_14210 (PseG) [XJO07622.1]; ACHMW5_07955 [XJO07082.1]; ACHMW5_08140 [XJO07119.1]; ACHMW5_08135 [XJO07118.1]
CE4 (2): ACHMW5_30405 [XJO09985.1]; ACHMW5_12710 (PuuE) [XJO07346.1]
CE9 (1): ACHMW5_17315 (NagA) [XJO08259.1]
CE11 (1): ACHMW5_25805 (LpxC) [XJO11630.1]
CBM48+GH13 (4): ACHMW5_11485 (GlgB) [XJO08178.1]; ACHMW5_30425 (TreZ) [XJO09989.1]; ACHMW5_03415 (GlgX) [XJO06464.1]; ACHMW5_11500 (GlgX) [XJO08181.1]
CBM48+GH13+GH77 (1): ACHMW5_14260 (TreZ) [XJO07632.1]
CBM50 (1): ACHMW5_00670 [XJO05844.1]
CBM50+CBM50 (1): ACHMW5_28375 [XJO12104.1]